Glycine biosynthesis in Oleiagrimonas citrea

Class: Amino-acid biosynthesis. Proteins placed by automatic annotation (unreviewed entries).

Sub-pathway: glycine from L-serine
Step 1 of 1: glycine hydroxymethyltransferase (EC 2.1.2.1). Genes: glyA (HF690_04405, A0A846ZIN3)
  (6R)-5,10-methylene-5,6,7,8-tetrahydrofolate + glycine + H2O = (6S)-5,6,7,8-tetrahydrofolate + L-serine [RHEA:15481]
